# Lysosome - Lingula anatina
KEGG pathway lak04142
Organism: Lingula anatina (Eukaryotes > Animals > other Protostomes > Brachiopoda)
Derived from the reference map by orthology, which does not show that the pathway is active here.
Class: Cellular Processes > Transport and catabolism

Lysosomes are membrane-delimited organelles in animal cells serving as the cell's main digestive compartment to which all sorts of macromolecules are delivered for degradation. They contain more than 40 hydrolases in an acidic environment (pH of about 5). After synthesis in the ER, lysosomal enzymes are decorated with mannose-6-phosphate residues, which are recognized by mannose-6-phosphate receptors in the trans-Golgi network. They are packaged into clathrin-coated vesicles and are transported to late endosomes. Substances for digestion are acquired by the lysosomes via a series of processes including endocytosis, phagocytosis, and autophagy.

Genes
106169452: clathrin light chain A-like [K04644]
106179046: clathrin light chain B isoform X1 [K04644]
106156587: clathrin heavy chain 1 isoform X1 [K04646]
106169378: AP-2 complex subunit alpha-2 isoform X1 [K11824]
106166778: AP-2 complex subunit mu [K11826]
106156049: AP-2 complex subunit sigma [K11827]
106158526: AP-3 complex subunit delta-1-like isoform X1 [K12396]
106174462: AP-3 complex subunit beta-2 isoform X1 [K12397]
106181733: AP-3 complex subunit beta-2-like isoform X1 [K12397]
106151831: AP-3 complex subunit mu-1 [K12398]
106173552: AP-3 complex subunit mu-1-like [K12398]
106153181: AP-3 complex subunit sigma-1 isoform X1 [K12399]
106177673: biogenesis of lysosome-related organelles complex 1 subunit 1 isoform X1 [K20185]
106154236: biogenesis of lysosome-related organelles complex 1 subunit 2-like [K16750]
106156520: biogenesis of lysosome-related organelles complex 1 subunit 2-like [K16750]
106151215: biogenesis of lysosome-related organelles complex 1 subunit 3 [K20186]
106160541: biogenesis of lysosome-related organelles complex 1 subunit 4 [K08366]
106166608: biogenesis of lysosome-related organelles complex 1 subunit 5-like isoform X1 [K20187]
106172337: biogenesis of lysosome-related organelles complex 1 subunit 6 [K20188]
106177525: SNARE-associated protein Snapin [K20002]
LOC106181081 (106181081): dysbindin [K20189]
106181086: dysbindin-like [K20189]
106170918: synaptosomal-associated protein 29 [K08509]
106157043: syntaxin-17 [K08491]
106179933: sulfatase-modifying factor 1-like [K13444; EC 1.8.3.7]
106181442: sulfatase-modifying factor 1 [K13444; EC 1.8.3.7]
106178704: protein CLN8 [K12360]
106178713: protein CLN8-like [K12360]
LOC106175897 (106175897): ceroid-lipofuscinosis neuronal protein 6 [K12359]
106160605: transmembrane protein 251-like [K26747]
106170418: transmembrane protein 251-B-like [K26747]
LOC106178212 (106178212): N-acetylglucosamine-1-phosphotransferase subunits alpha/beta [K08239; EC 2.7.8.17]
106175000: N-acetylglucosamine-1-phosphotransferase subunit gamma isoform X1 [K10087]
LOC106160514 (106160514): N-acetylglucosamine-1-phosphodiester alpha-N-acetylglucosaminidase [K01125; EC 3.1.4.45]
LOC106175252 (106175252): uncharacterized protein LOC106175252 [K01125; EC 3.1.4.45]
106178710: cation-independent mannose-6-phosphate receptor [K06564]
106150578: uncharacterized protein LOC106150578 [K10089]
106155131: cation-dependent mannose-6-phosphate receptor [K10089]
106160699: uncharacterized protein LOC106160699 [K10089]
106160976: cation-dependent mannose-6-phosphate receptor-like [K10089]
106173187: putative mannose 6-phosphate receptor-like protein C530.09c [K10089]
106167010: sortilin [K12388]
106160981: lysosome membrane protein 2 [K12384]
106181303: lysosome membrane protein 2-like [K12384]
106150848: AP-1 complex subunit gamma-1 isoform X1 [K12391]
106153707: AP-1 complex subunit beta-1 isoform X1 [K12392]
106165634: AP-1 complex subunit mu-1 isoform X1 [K12393]
106160166: AP-1 complex subunit sigma-2 isoform X1 [K12394]
106180020: AP-4 complex subunit epsilon-1 [K12400]
LOC106181453 (106181453): AP-4 complex subunit epsilon-1-like [K12400]
LOC106155499 (106155499): AP-4 complex subunit beta-1 isoform X1 [K12401]
LOC106171912 (106171912): AP-4 complex subunit mu-1 isoform X1 [K12402]
106171913: AP-4 complex subunit mu-1-like [K12402]
LOC106173305 (106173305): AP-4 complex subunit sigma-1 [K12403]
106152018: ADP-ribosylation factor-binding protein GGA1-like [K12404]
106177762: ADP-ribosylation factor-binding protein GGA1 [K12404]
106151956: AP-5 complex subunit beta-1 [K19022]
106160619: AP-5 complex subunit mu-1 [K19023]
106165748: AP-5 complex subunit mu-1 [K19023]
106158008: AP-5 complex subunit sigma-1-like [K19024]
106151998: AP-5 complex subunit zeta-1 [K19025]
LOC106177751 (106177751): AP-5 complex subunit zeta-1 [K19025]
106170608: spatacsin isoform X1 [K19026]
106166670: zinc finger FYVE domain-containing protein 26-like [K19027]
LOC106166671 (106166671): zinc finger FYVE domain-containing protein 26-like [K19027]
106150521: ceroid-lipofuscinosis neuronal protein 5 [K12390]
106152746: battenin [K12389]
106154133: battenin-like [K12389]
106168699: battenin-like [K12389]
106168724: battenin-like [K12389]
106174583: battenin [K12389]
106181723: battenin-like [K12389]
106175946: vacuolar protein sorting-associated protein 29 [K18467]
LOC106163787 (106163787): vacuolar protein sorting-associated protein 35-like [K18468]
LOC106163806 (106163806): vacuolar protein sorting-associated protein 35 [K18468]
106158534: vacuolar protein sorting-associated protein 26B-like [K18466]
106152747: ras-related protein Rab-7a [K07897; EC 3.6.5.2]
106154174: ras-related protein Rab-7a isoform X1 [K07897; EC 3.6.5.2]
106179534: ras-related protein Rab-7a [K07897; EC 3.6.5.2]
106178352: uncharacterized protein LOC106178352 isoform X1 [K23282]
106165895: V-type proton ATPase catalytic subunit A [K02145; EC 7.1.2.2]
106174757: V-type proton ATPase catalytic subunit A [K02145; EC 7.1.2.2]
106177471: V-type proton ATPase subunit B [K02147]
106157193: V-type proton ATPase subunit C 1-B [K02148]
106156711: V-type proton ATPase subunit D [K02149]
LOC106178177 (106178177): V-type proton ATPase subunit E [K02150]
106158668: V-type proton ATPase subunit F [K02151]
106180491: V-type proton ATPase subunit G-like [K02152]
106180499: V-type proton ATPase subunit G-like [K02152]
LOC106171637 (106171637): V-type proton ATPase subunit H [K02144]
106176178: V-type proton ATPase 116 kDa subunit a isoform X1 [K02154]
106179727: V-type proton ATPase 116 kDa subunit a-like [K02154]
LOC106155513 (106155513): V-type proton ATPase 21 kDa proteolipid subunit [K03661]
106155417: V-type proton ATPase 16 kDa proteolipid subunit [K02155]
106158375: V-type proton ATPase subunit d 1 [K02146]
106167977: V-type proton ATPase subunit d 1 [K02146]
106150981: V-type proton ATPase subunit S1-like [K03662]
106151940: V-type proton ATPase subunit S1-like [K03662]
106164574: dmX-like protein 2 [K24155]
LOC106181048 (106181048): protein rogdi isoform X1 [K24628]
106154494: WD repeat-containing protein 7 [K24738]
LOC106157377 (106157377): oxidation resistance protein 1 [K25442]
LOC106163698 (106163698): LAMP family protein lmp-1 [K06528]
106169952: CD63 antigen-like isoform X1 [K06497]
LOC106171531 (106171531): vesicle-associated membrane protein 7 [K08515]
106180486: vesicle-associated membrane protein 7 [K08515]
LOC106180498 (106180498): vesicle-associated membrane protein 7-like [K08515]
106162618: ADP-ribosylation factor-like protein 8A isoform X1 [K07955]
LOC106152717 (106152717): vacuolar protein sorting-associated protein 11 homolog [K20179]
106161510: vacuolar protein sorting-associated protein 16 homolog [K20180]
LOC106161529 (106161529): vacuolar protein sorting-associated protein 16 homolog [K20180]
106151553: vacuolar protein sorting-associated protein 18 homolog [K20181]
LOC106150943 (106150943): vacuolar protein sorting-associated protein 33A [K20182]
LOC106164366 (106164366): vam6/Vps39-like protein [K20183]
112041791: vam6/Vps39-like protein [K20183]
LOC106157191 (106157191): vacuolar protein sorting-associated protein 41 homolog [K20184]
106166451: kxDL motif-containing protein 1-like [K20818]
106150966: BLOC-1-related complex subunit 5 [K20819]
106178369: BLOC-1-related complex subunit 6-like [K20820]
106178370: BLOC-1-related complex subunit 6 [K20820]
106153568: BLOC-1-related complex subunit 7-like [K20821]
106152079: BLOC-1-related complex subunit 8 [K20822]
106162861: serine/threonine-protein kinase mTOR [K07203; EC 2.7.11.1]
106154098: regulatory-associated protein of mTOR-like [K07204]
106167922: regulatory-associated protein of mTOR-like [K07204]
106163613: DEP domain-containing mTOR-interacting protein [K20402]
LOC106171141 (106171141): DEP domain-containing mTOR-interacting protein-like [K20402]
LOC106152778 (106152778): target of rapamycin complex subunit lst8 [K08266]
106154094: telomere length regulation protein TEL2 homolog [K11137]
106167985: telomere length regulation protein TEL2 homolog isoform X1 [K11137]
106151972: TELO2-interacting protein 1 homolog [K20403]
106167121: ras-related GTP-binding protein A [K16185]
106179458: ras-related GTP-binding protein A [K16185]
106155286: ras-related GTP-binding protein C [K16186]
106151500: ragulator complex protein LAMTOR1-like isoform X1 [K20397]
106170201: ragulator complex protein LAMTOR1-like [K20397]
LOC106155681 (106155681): ragulator complex protein LAMTOR2 [K20398]
106170775: ragulator complex protein LAMTOR3-A isoform X1 [K04370]
106177429: ragulator complex protein LAMTOR4 [K20399]
106162368: ragulator complex protein LAMTOR5 homolog [K16344]
106151876: TLD domain-containing protein 1 isoform X1 [K27947]
LOC106177684 (106177684): transcription factor EC isoform X1 [K09455]
106180120: sodium-coupled neutral amino acid transporter 9 isoform X1 [K14995]
LOC106156598 (106156598): integral membrane protein GPR155 isoform X1 [K28455]
LOC106160409 (106160409): toll-like receptor 4 [K05401]
LOC106160507 (106160507): toll-like receptor 3 [K05401]
LOC106163136 (106163136): chondroadherin-like protein [K05401]
106168360: toll-like receptor 4 [K05401]
106170207: polyphosphoinositide phosphatase [K22913; EC 3.1.3.-]
106156254: 1-phosphatidylinositol 3-phosphate 5-kinase-like [K00921; EC 2.7.1.150]
106156802: 1-phosphatidylinositol 3-phosphate 5-kinase [K00921; EC 2.7.1.150]
106176350: ectonucleoside triphosphate diphosphohydrolase 4 isoform X1 [K12305; EC 3.6.1.6]
LOC106150667 (106150667): heparan-alpha-glucosaminide N-acetyltransferase [K10532; EC 2.3.1.78]
106157997: heparan-alpha-glucosaminide N-acetyltransferase-like [K10532; EC 2.3.1.78]
LOC106170895 (106170895): heparan-alpha-glucosaminide N-acetyltransferase isoform X1 [K10532; EC 2.3.1.78]
106162482: mucolipin-3-like [K04994]
106162483: mucolipin-3-like [K04994]
106174828: mucolipin-3-like [K04994]
106174914: mucolipin-3 isoform X1 [K04994]
106174915: mucolipin-3 [K04994]
106168781: lysosomal-associated transmembrane protein 4A [K12387]
106176667: lysosomal-associated transmembrane protein 4A-like [K12387]
106165454: natural resistance-associated macrophage protein 2-like [K21398]
106182111: metal transporter Nramp4 [K21398]
106150748: major facilitator superfamily domain-containing protein 8-like [K12307]
106155795: major facilitator superfamily domain-containing protein 8 isoform X1 [K12307]
106164049: major facilitator superfamily domain-containing protein 8 [K12307]
106171165: major facilitator superfamily domain-containing protein 8 [K12307]
LOC106152187 (106152187): H(+)/Cl(-) exchange transporter 7 [K05016]
LOC106153443 (106153443): H(+)/Cl(-) exchange transporter 7-like [K05016]
106165258: H(+)/Cl(-) exchange transporter 7-like [K05016]
LOC106167449 (106167449): chloride channel protein B [K05016]
LOC106169113 (106169113): chloride channel protein C [K05016]
106153730: osteopetrosis-associated transmembrane protein 1 [K23863]
LOC106152617 (106152617): two pore calcium channel protein 1 [K16896]
106173848: two pore calcium channel protein 2 [K14077]
106155911: endosomal/lysosomal potassium channel TMEM175-like [K24915]
106153278: protein patched homolog 1 [K12385]
106164556: Niemann-Pick C1 protein isoform X1 [K12385]
106166123: epididymal secretory protein E1 [K13443]
106166156: epididymal secretory protein E1 [K13443]
106166157: epididymal secretory protein E1 [K13443]
106171748: epididymal secretory protein E1-like [K13443]
106152445: ATP-binding cassette sub-family A member 2-like [K05642]
106152539: ATP-binding cassette sub-family A member 2 [K05642]
106164958: ATP-binding cassette sub-family A member 5-like [K05648]
106168332: ATP-binding cassette sub-family A member 5 isoform X1 [K05648]
106173716: ATP-binding cassette sub-family A member 5 [K05648]
106152088: vacuolar protein sorting-associated protein 13A-like [K19525]
106154452: vacuolar protein sorting-associated protein 13A [K19525]
106178008: vacuolar protein sorting-associated protein 13A [K19525]
106180654: oxysterol-binding protein-related protein 2-like [K20174]
106156556: oxysterol-binding protein-related protein 6-like [K20463]
106157720: equilibrative nucleoside transporter 1-like isoform X1 [K15014]
106163553: equilibrative nucleoside transporter 3 [K15014]
106173319: equilibrative nucleoside transporter 1 isoform X1 [K15014]
106162894: proton-coupled amino acid transporter 4-like [K14209]
106162895: proton-coupled amino acid transporter 4-like [K14209]
106162898: proton-coupled amino acid transporter 3-like [K14209]
106162924: proton-coupled amino acid transporter 4 [K14209]
106162926: amino acid transporter AVT3B isoform X1 [K14209]
106172631: amino acid transporter AVT3B isoform X1 [K14209]
106174258: uncharacterized protein LOC106174258 [K14209]
106177892: proton-coupled amino acid transporter 2 [K14209]
106152532: solute carrier family 15 member 4-like [K14638]
106160432: solute carrier family 15 member 4 [K14638]
106160524: solute carrier family 15 member 4 [K14638]
106160525: protein NRT1/ PTR FAMILY 8.5-like [K14638]
106161134: solute carrier family 15 member 4 [K14638]
106164336: solute carrier family 15 member 4 [K14638]
106164346: protein NRT1/ PTR FAMILY 8.5-like [K14638]
106166179: solute carrier family 15 member 4 [K14638]
106166947: solute carrier family 15 member 4 [K14638]
106169562: solute carrier family 15 member 4 [K14638]
106169578: solute carrier family 15 member 4-like [K14638]
106171316: protein NRT1/ PTR FAMILY 7.3 [K14638]
106171321: solute carrier family 15 member 3-like [K14638]
106173804: solute carrier family 15 member 4 [K14638]
106174168: solute carrier family 15 member 4-like isoform X1 [K14638]
106175002: protein NRT1/ PTR FAMILY 5.12 [K14638]
106175003: protein NRT1/ PTR FAMILY 5.14 [K14638]
106175011: protein NRT1/ PTR FAMILY 8.1-like [K14638]
106175308: protein NRT1/ PTR FAMILY 5.12-like [K14638]
106175309: protein NRT1/ PTR FAMILY 8.1 [K14638]
106163562: cystinosin [K12386]
106164046: cystinosin [K12386]
106168859: cystinosin [K12386]
106150431: sialin isoform X1 [K12301]
106160105: uncharacterized transporter slc-17.2 [K12301]
106160107: uncharacterized transporter slc-17.2-like [K12301]
106164815: uncharacterized transporter slc-17.2-like [K12301]
106164837: uncharacterized transporter slc-17.2 isoform X1 [K12301]
106174153: sialin [K12301]
106177998: sialin [K12301]
106178000: sialin-like [K12301]
106158202: ATP-binding cassette sub-family B member 9-like [K05656]
106167043: ATP-binding cassette sub-family B member 9 isoform X1 [K05656]
106171672: lysosomal protective protein-like [K13289; EC 3.4.16.5]
106173360: cathepsin B [K01363; EC 3.4.22.1]
106172182: dipeptidyl peptidase 1-like [K01275; EC 3.4.14.1]
106181895: lysosomal aspartic protease isoform X1 [K01379; EC 3.4.23.5]
LOC106161533 (106161533): cathepsin L1 [K01373; EC 3.4.22.41]
LOC106164558 (106164558): cathepsin L isoform X1 [K01373; EC 3.4.22.41]
106167228: cathepsin K-like [K01371; EC 3.4.22.38]
LOC106167236 (106167236): cathepsin L1 [K01365; EC 3.4.22.15]
LOC106175074 (106175074): cathepsin L1 isoform X1 [K01365; EC 3.4.22.15]
LOC106176188 (106176188): cathepsin L1 [K01365; EC 3.4.22.15]
LOC106176985 (106176985): cathepsin L1 [K01365; EC 3.4.22.15]
LOC106176987 (106176987): cathepsin L1 [K01365; EC 3.4.22.15]
106176992: cathepsin L1-like [K01365; EC 3.4.22.15]
LOC106177016 (106177016): cathepsin L1-like [K01365; EC 3.4.22.15]
LOC106177017 (106177017): cathepsin L1 [K01365; EC 3.4.22.15]
LOC106179292 (106179292): cathepsin L1 [K01365; EC 3.4.22.15]
106167950: cathepsin O [K01374; EC 3.4.22.42]
106167951: cathepsin O-like [K01374; EC 3.4.22.42]
106156390: cathepsin Z-like isoform X1 [K08568; EC 3.4.18.1]
106161828: legumain [K01369; EC 3.4.22.34]
106169358: legumain-like [K01369; EC 3.4.22.34]
106167554: beta-galactosidase [K12309; EC 3.2.1.23]
106161988: lysosomal alpha-glucosidase [K12316; EC 3.2.1.20]
106164793: sucrase-isomaltase, intestinal [K12316; EC 3.2.1.20]
106171772: lysosomal alpha-glucosidase-like [K12316; EC 3.2.1.20]
106174580: lysosomal alpha-glucosidase isoform X1 [K12316; EC 3.2.1.20]
106154755: glucosylceramidase [K01201; EC 3.2.1.45]
106159240: glucosylceramidase-like [K01201; EC 3.2.1.45]
106158068: alpha-L-iduronidase [K01217; EC 3.2.1.76]
106173465: alpha-N-acetylgalactosaminidase-like [K01204; EC 3.2.1.49]
106177951: alpha-N-acetylgalactosaminidase-like isoform X1 [K01204; EC 3.2.1.49]
106169263: alpha-N-acetylglucosaminidase isoform X1 [K01205; EC 3.2.1.50]
106155714: galactocerebrosidase isoform X1 [K01202; EC 3.2.1.46]
106166909: galactocerebrosidase-like [K01202; EC 3.2.1.46]
106168495: galactocerebrosidase isoform X1 [K01202; EC 3.2.1.46]
106179968: beta-glucuronidase [K01195; EC 3.2.1.31]
106180000: beta-glucuronidase [K01195; EC 3.2.1.31]
106180001: beta-glucuronidase [K01195; EC 3.2.1.31]
106157353: alpha-L-fucosidase [K01206; EC 3.2.1.51]
106161267: alpha-L-fucosidase [K01206; EC 3.2.1.51]
LOC106173253 (106173253): alpha-L-fucosidase isoform X1 [K01206; EC 3.2.1.51]
LOC106178903 (106178903): alpha-L-fucosidase-like [K01206; EC 3.2.1.51]
LOC106178904 (106178904): alpha-L-fucosidase-like [K01206; EC 3.2.1.51]
LOC106182101 (106182101): alpha-L-fucosidase-like isoform X1 [K01206; EC 3.2.1.51]
106155065: beta-hexosaminidase subunit alpha-like isoform X1 [K12373; EC 3.2.1.52]
106155086: beta-hexosaminidase subunit beta [K12373; EC 3.2.1.52]
106171729: uncharacterized protein LOC106171729 isoform X1 [K12373; EC 3.2.1.52]
106171732: uncharacterized protein LOC106171732 [K12373; EC 3.2.1.52]
106178458: uncharacterized protein LOC106178458 [K12373; EC 3.2.1.52]
106156122: beta-mannosidase isoform X1 [K01192; EC 3.2.1.25]
112041759: beta-mannosidase-like [K01192; EC 3.2.1.25]
LOC106168249 (106168249): lysosomal alpha-mannosidase [K12311; EC 3.2.1.24]
106171617: hyaluronidase 1 [K01197; EC 3.2.1.35]
106174112: hyaluronidase 1 [K01197; EC 3.2.1.35]
LOC106156516 (106156516): arylsulfatase-like isoform X2 [K01134; EC 3.1.6.8]
106152974: arylsulfatase B-like [K01135; EC 3.1.6.12]
106160231: arylsulfatase J-like isoform X1 [K01135; EC 3.1.6.12]
106160972: arylsulfatase J-like [K01135; EC 3.1.6.12]
106169745: arylsulfatase B-like [K01135; EC 3.1.6.12]
106174598: arylsulfatase I-like [K01135; EC 3.1.6.12]
106175140: arylsulfatase I-like [K01135; EC 3.1.6.12]
106176485: arylsulfatase B isoform X1 [K01135; EC 3.1.6.12]
106181460: arylsulfatase B-like [K01135; EC 3.1.6.12]
112041454: arylsulfatase J-like [K01135; EC 3.1.6.12]
106161119: N-acetylgalactosamine-6-sulfatase [K01132; EC 3.1.6.4]
106180844: N-acetylgalactosamine-6-sulfatase-like [K01132; EC 3.1.6.4]
106157766: N-acetylglucosamine-6-sulfatase-like [K01137; EC 3.1.6.14]
106157770: N-acetylglucosamine-6-sulfatase [K01137; EC 3.1.6.14]
106163980: N-acetylglucosamine-6-sulfatase [K01137; EC 3.1.6.14]
106166031: N-acetylglucosamine-6-sulfatase-like [K01137; EC 3.1.6.14]
106169855: iduronate 2-sulfatase-like [K01136; EC 3.1.6.13]
106178049: iduronate 2-sulfatase-like [K01136; EC 3.1.6.13]
106157597: N-sulphoglucosamine sulphohydrolase [K01565; EC 3.10.1.1]
106165551: N-sulphoglucosamine sulphohydrolase-like [K01565; EC 3.10.1.1]
LOC106159012 (106159012): lysosomal acid lipase/cholesteryl ester hydrolase [K01052; EC 3.1.1.13]
106166868: group XV phospholipase A2-like [K06129; EC 3.1.1.5]
LOC106173151 (106173151): group XV phospholipase A2-like [K06129; EC 3.1.1.5]
106154693: plancitoxin-1 [K01158; EC 3.1.22.1]
LOC106164643 (106164643): plancitoxin-1 isoform X1 [K01158; EC 3.1.22.1]
LOC106179559 (106179559): plancitoxin-1-like [K01158; EC 3.1.22.1]
106161594: prostatic acid phosphatase [K14410; EC 3.1.3.2]
106151266: tartrate-resistant acid phosphatase type 5 [K14379; EC 3.1.3.2]
106151267: tartrate-resistant acid phosphatase type 5 isoform X1 [K14379; EC 3.1.3.2]
106151268: tartrate-resistant acid phosphatase type 5-like [K14379; EC 3.1.3.2]
106157767: purple acid phosphatase 17-like [K14379; EC 3.1.3.2]
106163984: purple acid phosphatase 17 [K14379; EC 3.1.3.2]
106169360: tartrate-resistant acid phosphatase type 5 [K14379; EC 3.1.3.2]
LOC106162855 (106162855): sphingomyelin phosphodiesterase-like [K12350; EC 3.1.4.12]
106155763: acid ceramidase-like [K12348; EC 3.5.1.23]
106155770: acid ceramidase [K12348; EC 3.5.1.23]
106168421: N(4)-(Beta-N-acetylglucosaminyl)-L-asparaginase [K01444; EC 3.5.1.26]
106173810: uncharacterized protein LOC106173810 isoform X1 [K01444; EC 3.5.1.26]
106174761: uncharacterized protein LOC106174761 [K01444; EC 3.5.1.26]
106152701: prosaposin [K12382]
106160172: prosaposin isoform X1 [K12382]
106152000: ganglioside GM2 activator [K12383]
106158179: uncharacterized protein LOC106158179 [K12383]
106161995: ganglioside GM2 activator [K12383]
106173112: ganglioside GM2 activator [K12383]
106177757: uncharacterized protein LOC106177757 [K12383]
106178074: ganglioside GM2 activator-like [K12383]
106180434: ganglioside GM2 activator [K12383]
LOC106156240 (106156240): palmitoyl-protein thioesterase 1 [K01074; EC 3.1.2.22]
106157519: lysosomal thioesterase PPT2-like [K01074; EC 3.1.2.22]
LOC106157522 (106157522): lysosomal thioesterase PPT2-B [K01074; EC 3.1.2.22]
106178540: palmitoyl-protein thioesterase 1-like [K01074; EC 3.1.2.22]
106180707: lysosomal thioesterase PPT2-B-like [K01074; EC 3.1.2.22]
LOC106180726 (106180726): lysosomal thioesterase PPT2-B-like isoform X1 [K01074; EC 3.1.2.22]
106156667: di-N-acetylchitobiase isoform X1 [K12310; EC 3.2.1.-]
106163957: di-N-acetylchitobiase isoform X1 [K12310; EC 3.2.1.-]
106164438: lipopolysaccharide-induced tumor necrosis factor-alpha factor homolog
106171042: lipopolysaccharide-induced tumor necrosis factor-alpha factor homolog
